Glycolysis/gluconeogenesis in Cutibacterium acnes ERR2221379
Subsystem of AGORA2 Cutibacterium acnes ERR2221379, a genome-scale metabolic model of Cutibacterium acnes ERR2221379, version 2.01. It holds 27 reactions and 29 genes.

- Water + Salicin 6-phosphate => 2-(Hydroxymethyl)phenol + D-Glucose 6-phosphate in the cytosol. 6-phospho-beta-glucosidase (EC 3.2.1.86), encoded by ERR2221379.contigs.RAST.CDS.1979 or ERR2221379.contigs.RAST.CDS.1178.
- D-Glucose 6-phosphate <=> beta-D-glucose 6-phosphate in the cytosol. alpha-D-Glucose 6-phosphate ketol-isomerase (EC 5.3.1.9), encoded by ERR2221379.contigs.RAST.CDS.888.
- beta-D-glucose 6-phosphate <=> D-Fructose 6-phosphate in the cytosol. beta-D-Glucose 6-phosphate ketol-isomerase (EC 5.3.1.9), encoded by ERR2221379.contigs.RAST.CDS.888.
- ATP + D-Fructose 6-phosphate => ADP + D-Fructose 1,6-bisphosphate + proton in the cytosol. Phosphofructokinase (EC 2.7.1.11), encoded by ERR2221379.contigs.RAST.CDS.1213.
- D-Fructose 1,6-bisphosphate <=> Dihydroxyacetone phosphate + Glyceraldehyde 3-phosphate in the cytosol. Fructose-Bisphosphate Aldolase (EC 4.1.2.13), encoded by ERR2221379.contigs.RAST.CDS.1006 or ERR2221379.contigs.RAST.CDS.993.
- Dihydroxyacetone phosphate <=> Glyceraldehyde 3-phosphate in the cytosol. Triose-Phosphate Isomerase (EC 5.3.1.1), encoded by ERR2221379.contigs.RAST.CDS.1604 or ERR2221379.contigs.RAST.CDS.2303.
- Glyceraldehyde 3-phosphate + Nicotinamide adenine dinucleotide + hydrogenphosphate <=> 3-Phospho-D-glyceroyl phosphate + proton + Nicotinamide adenine dinucleotide - reduced in the cytosol. Glyceraldehyde-3-Phosphate Dehydrogenase (EC 1.2.1.12, 1.2.1.59), encoded by ERR2221379.contigs.RAST.CDS.2305.
- 3-Phospho-D-glycerate + ATP <=> 3-Phospho-D-glyceroyl phosphate + ADP in the cytosol. Phosphoglycerate Kinase (EC 2.7.2.3), encoded by ERR2221379.contigs.RAST.CDS.2304.
- D-Fructose 6-phosphate + Diphosphate => D-Fructose 1,6-bisphosphate + proton + hydrogenphosphate in the cytosol. Pyrophosphate--fructose 6-phosphate 1-phosphotransferase, beta subunit (EC 2.7.1.90), encoded by ERR2221379.contigs.RAST.CDS.2037.
- D-Glucose 6-phosphate <=> D-Fructose 6-phosphate in the cytosol. Glucose-6-Phosphate Isomerase (EC 5.3.1.9), encoded by ERR2221379.contigs.RAST.CDS.888.
- D-Glucose 1-phosphate <=> D-Glucose 6-phosphate in the cytosol. Phosphoglucomutase (EC 5.4.2.2, 5.4.2.5, 5.4.2.8), encoded by ERR2221379.contigs.RAST.CDS.2020.
- Water + Salicin 6-phosphate => 2-(Hydroxymethyl)phenol + beta-D-glucose 6-phosphate in the cytosol. Salicin 6 phosphate glucohydrolase (EC 3.2.1.86), encoded by ERR2221379.contigs.RAST.CDS.1178 or ERR2221379.contigs.RAST.CDS.1979.
- Arbutin 6-phosphate + Water => D-Glucose 6-phosphate + Hydroquinone in the cytosol. Arbutin 6-phosphate glucohydrolase (EC 3.2.1.86), encoded by ERR2221379.contigs.RAST.CDS.1178 or ERR2221379.contigs.RAST.CDS.1979.
- Arbutin 6-phosphate + Water => beta-D-glucose 6-phosphate + Hydroquinone in the cytosol. Arbutin 6-phosphate glucohydrolase (EC 3.2.1.86), encoded by ERR2221379.contigs.RAST.CDS.1979 or ERR2221379.contigs.RAST.CDS.1178.
- Acetate + ATP + Coenzyme A => Acetyl-CoA + AMP + Diphosphate in the cytosol. Acetyl Coenzyme A Synthetase (EC 6.2.1.1), encoded by ERR2221379.contigs.RAST.CDS.2219 or ERR2221379.contigs.RAST.CDS.2218 or ERR2221379.contigs.RAST.CDS.2217.
- Ethanol + Nicotinamide adenine dinucleotide <=> Acetaldehyde + proton + Nicotinamide adenine dinucleotide - reduced in the cytosol. alcohol dehydrogenase (ethanol) (EC 1.1.1.1, 1.1.1.71), encoded by ERR2221379.contigs.RAST.CDS.1141 or ERR2221379.contigs.RAST.CDS.982 or ERR2221379.contigs.RAST.CDS.2054 or ERR2221379.contigs.RAST.CDS.1688.
- 6-Phospho-beta-D-glucosyl-(1,4)-D-glucose + Water => D-Glucose 6-phosphate + D-glucose in the cytosol. 6-phospho-beta-glucosidase (EC 3.2.1.86), encoded by ERR2221379.contigs.RAST.CDS.1979 or ERR2221379.contigs.RAST.CDS.1178.
- beta D-glucose <=> D-glucose in the cytosol. aldose 1-epimerase (glucose), reversible (EC 5.1.3.3), encoded by ERR2221379.contigs.RAST.CDS.2113.
- D-Glycerate 2-phosphate <=> Water + Phosphoenolpyruvate in the cytosol. Enolase (EC 4.2.1.11), encoded by ERR2221379.contigs.RAST.CDS.1694.
- ADP + proton + Phosphoenolpyruvate => ATP + Pyruvate in the cytosol. Pyruvate Kinase (EC 2.7.1.40), encoded by ERR2221379.contigs.RAST.CDS.2350.
- ATP + hydrogenphosphate + Pyruvate => AMP + proton + Phosphoenolpyruvate + Diphosphate in the cytosol. Pyruvate,phosphate dikinase. (EC 2.7.9.1), encoded by ERR2221379.contigs.RAST.CDS.969.
- ATP + D-Fructose 1-phosphate => ADP + D-Fructose 1,6-bisphosphate + proton in the cytosol. fructose-1-phosphate kinase (EC 2.7.1.56), encoded by unknown gene and ERR2221379.contigs.RAST.CDS.1271.
- ATP + D-Glucose 1-phosphate + proton => ADP alpha-D-glucoside(2-) + Diphosphate in the cytosol. glucose-1-phosphate adenylyltransferase (EC 2.7.7.27), encoded by ERR2221379.contigs.RAST.CDS.192 and unknown gene.
- L-lactate [cytosol] + Nicotinamide adenine dinucleotide [cytosol] => proton [extracellular space] + Nicotinamide adenine dinucleotide - reduced [cytosol] + Pyruvate [cytosol]. Bifurcating L-Lactate Dehydrogenase, no gene assigned.
- dihydrolipoamide + Nicotinamide adenine dinucleotide => proton + lipoamide + Nicotinamide adenine dinucleotide - reduced in the cytosol. pyruvate dehydrogenase (dihydrolipoamide dehydrogenase) (EC 1.8.1.4), encoded by ERR2221379.contigs.RAST.CDS.350 or (ERR2221379.contigs.RAST.CDS.132 or ERR2221379.contigs.RAST.CDS.1897).
- ATP + D-Tagatose 6-phosphate => ADP + proton + D-Tagatose 1,6-biphosphate in the cytosol. Phosphofructokinase (EC 2.7.1.11), encoded by (unknown gene and ERR2221379.contigs.RAST.CDS.1271) or ERR2221379.contigs.RAST.CDS.1213.
- D-Glycerate 2-phosphate <=> 3-Phospho-D-glycerate in the cytosol. Phosphoglycerate Mutase (EC 5.4.2.1, 5.4.2.11, 5.4.2.12), encoded by ERR2221379.contigs.RAST.CDS.1497.

Genes: ERR2221379.contigs.RAST.CDS.1979, ERR2221379.contigs.RAST.CDS.1178, ERR2221379.contigs.RAST.CDS.2219, ERR2221379.contigs.RAST.CDS.2218, ERR2221379.contigs.RAST.CDS.2217, ERR2221379.contigs.RAST.CDS.1141, ERR2221379.contigs.RAST.CDS.982, ERR2221379.contigs.RAST.CDS.2054, ERR2221379.contigs.RAST.CDS.1688, ERR2221379.contigs.RAST.CDS.1694, ERR2221379.contigs.RAST.CDS.1006, ERR2221379.contigs.RAST.CDS.993, ERR2221379.contigs.RAST.CDS.1271, ERR2221379.contigs.RAST.CDS.888, ERR2221379.contigs.RAST.CDS.2113, ERR2221379.contigs.RAST.CDS.2305, ERR2221379.contigs.RAST.CDS.192, ERR2221379.contigs.RAST.CDS.350, ERR2221379.contigs.RAST.CDS.132, ERR2221379.contigs.RAST.CDS.1897, ERR2221379.contigs.RAST.CDS.1213, ERR2221379.contigs.RAST.CDS.2037, ERR2221379.contigs.RAST.CDS.2304, ERR2221379.contigs.RAST.CDS.1497, ERR2221379.contigs.RAST.CDS.2020, ERR2221379.contigs.RAST.CDS.969, ERR2221379.contigs.RAST.CDS.2350, ERR2221379.contigs.RAST.CDS.1604, ERR2221379.contigs.RAST.CDS.2303